Trehalose biosynthesis in Mycobacterium sinensis

Class: Glycan biosynthesis. Proteins placed by automatic annotation (unreviewed entries).

Member: trehalose-phosphatase (EC 3.1.3.12). Genes: otsB2 (JDM601_3209, F5Z3Y1)
  alpha,alpha-trehalose 6-phosphate + H2O = alpha,alpha-trehalose + phosphate [RHEA:23420]
Other members. Genes: treZ (JDM601_3856, F5YRR6)
